# Phenylalanine, tyrosine and tryptophan biosynthesis - Streptomonospora nanhaiensis
KEGG pathway snah00400
Organism: Streptomonospora nanhaiensis (Prokaryotes > Bacteria > Actinomycetota > Streptomonospora)
Genes are placed on KEGG's reference pathway by orthology. The organism may not use every step.
Class: Metabolism > Amino acid metabolism

[Tryptophan biosynthesis, chorismate => tryptophan (module M00023, complete in this genome)]
1. Chorismate => Anthranilate. Chorismate + Ammonia <=> Anthranilate + Pyruvate + H2O (R00985, EC 4.1.3.27). Catalysed by anthranilate synthase: OUQ99_20295. Alternatively: Chorismate + L-Glutamine <=> Anthranilate + Pyruvate + L-Glutamate (R00986, EC 4.1.3.27). Catalysed by anthranilate synthase: OUQ99_20295.
2. Anthranilate <=> N-(5-Phospho-D-ribosyl)anthranilate. N-(5-Phospho-D-ribosyl)anthranilate + Diphosphate <=> Anthranilate + 5-Phospho-alpha-D-ribose 1-diphosphate (R01073, EC 2.4.2.18). Catalysed by anthranilate phosphoribosyltransferase: trpD (OUQ99_08510), trpD (OUQ99_18910).
3. N-(5-Phospho-D-ribosyl)anthranilate <=> 1-(2-Carboxyphenylamino)-1-deoxy-D-ribulose 5-phosphate (R03509, EC 5.3.1.24). Catalysed by phosphoribosyl isomerase A: priA (OUQ99_22480).
4. 1-(2-Carboxyphenylamino)-1-deoxy-D-ribulose 5-phosphate <=> Indoleglycerol phosphate. 1-(2-Carboxyphenylamino)-1-deoxy-D-ribulose 5-phosphate <=> Indoleglycerol phosphate + CO2 + H2O (R03508, EC 4.1.1.48). Catalysed by indole-3-glycerol phosphate synthase: trpC (OUQ99_22415).
5. Indoleglycerol phosphate <=> L-Tryptophan. L-Serine + Indoleglycerol phosphate <=> L-Tryptophan + D-Glyceraldehyde 3-phosphate + H2O (R02722, EC 4.2.1.20). Catalysed by tryptophan synthase alpha chain: trpA (OUQ99_22405); tryptophan synthase beta chain: trpB (OUQ99_22410).

[Shikimate pathway, phosphoenolpyruvate + erythrose-4P => chorismate (module M00022, partly present)]
1. Phosphoenolpyruvate + D-Erythrose 4-phosphate => 2-Dehydro-3-deoxy-D-arabino-heptonate 7-phosphate. Phosphoenolpyruvate + D-Erythrose 4-phosphate + H2O <=> 2-Dehydro-3-deoxy-D-arabino-heptonate 7-phosphate + Orthophosphate (R01826, EC 2.5.1.54). Catalysed by 3-deoxy-7-phosphoheptulonate synthase: OUQ99_25060; 3-deoxy-7-phosphoheptulonate synthase: aroF (OUQ99_08585).
2. 2-Dehydro-3-deoxy-D-arabino-heptonate 7-phosphate => 3-Dehydroquinate. 2-Dehydro-3-deoxy-D-arabino-heptonate 7-phosphate <=> 3-Dehydroquinate + Orthophosphate (R03083, EC 4.2.3.4). Catalysed by 3-dehydroquinate synthase: aroB (OUQ99_22795).
3. 3-Dehydroquinate <=> 3-Dehydroshikimate. 3-Dehydroquinate <=> 3-Dehydroshikimate + H2O (R03084, EC 4.2.1.10). Catalysed by 3-dehydroquinate dehydratase II: aroQ (OUQ99_12100).
4. 3-Dehydroshikimate <=> Shikimate. Reaction R02413. No gene is listed for this step.
5. Shikimate => Shikimate 3-phosphate. ATP + Shikimate <=> ADP + Shikimate 3-phosphate (R02412, EC 2.7.1.71). Catalysed by shikimate kinase: OUQ99_22810.
6. Shikimate 3-phosphate <=> 5-O-(1-Carboxyvinyl)-3-phosphoshikimate. Phosphoenolpyruvate + Shikimate 3-phosphate <=> Orthophosphate + 5-O-(1-Carboxyvinyl)-3-phosphoshikimate (R03460, EC 2.5.1.19). Catalysed by 3-phosphoshikimate 1-carboxyvinyltransferase: aroA (OUQ99_05160).
7. 5-O-(1-Carboxyvinyl)-3-phosphoshikimate => Chorismate. 5-O-(1-Carboxyvinyl)-3-phosphoshikimate <=> Chorismate + Orthophosphate (R01714, EC 4.2.3.5). Catalysed by chorismate synthase: aroC (OUQ99_22815).

[Phenylalanine biosynthesis, chorismate => phenylpyruvate => phenylalanine (module M00024, partly present)]
1. Chorismate <=> Prephenate (R01715, EC 5.4.99.5). Catalysed by chorismate mutase: OUQ99_20230; chorismate mutase: aroH (OUQ99_22195).
2. Prephenate => Phenylpyruvate. Prephenate <=> Phenylpyruvate + H2O + CO2 (R01373, EC 4.2.1.51, 4.2.1.91). Catalysed by cyclohexadienyl dehydratase: OUQ99_02025; prephenate dehydratase: pheA (OUQ99_00440).
3. Phenylpyruvate <=> L-Phenylalanine. L-Phenylalanine + 2-Oxoglutarate <=> Phenylpyruvate + L-Glutamate (R00694, EC 2.6.1.1, 2.6.1.9). Catalysed by aspartate aminotransferase: OUQ99_24185, OUQ99_27700; histidinol-phosphate aminotransferase: OUQ99_22500, hisC (OUQ99_30330).

[Tyrosine biosynthesis, chorismate => HPP => tyrosine (module M00025, partly present)]
1. Chorismate <=> Prephenate. Reaction R01715 (OUQ99_20230, aroH), as in step 1 of module M00024.
2. Prephenate <=> 3-(4-Hydroxyphenyl)pyruvate. Prephenate + NAD+ <=> 3-(4-Hydroxyphenyl)pyruvate + CO2 + NADH + H+ (R01728, EC 1.3.1.12). Catalysed by prephenate dehydrogenase: OUQ99_22190.
3. 3-(4-Hydroxyphenyl)pyruvate <=> L-Tyrosine. L-Tyrosine + 2-Oxoglutarate <=> 3-(4-Hydroxyphenyl)pyruvate + L-Glutamate (R00734, EC 2.6.1.1, 2.6.1.9). Catalysed by aspartate aminotransferase: OUQ99_24185, OUQ99_27700; histidinol-phosphate aminotransferase: OUQ99_22500, hisC.

[Further reactions]
L-Arogenate => L-Phenylalanine. L-Arogenate <=> L-Phenylalanine + H2O + CO2 (R00691, EC 4.2.1.51, 4.2.1.91). Catalysed by cyclohexadienyl dehydratase: OUQ99_02025; prephenate dehydratase: pheA.
3-Dehydroshikimate => 3,4-Dihydroxybenzoate. 3-Dehydroshikimate <=> 3,4-Dihydroxybenzoate + H2O (R01627, EC 4.2.1.118). Catalysed by 3-dehydroshikimate dehydratase: OUQ99_25235.
Shikimate <=> 3-Dehydroshikimate. Shikimate + NAD+ <=> 3-Dehydroshikimate + NADH + H+ (R06847, EC 1.1.1.24). Catalysed by quinate/shikimate dehydrogenase (NAD+): OUQ99_25230.
Indoleglycerol phosphate <=> Indole. Indoleglycerol phosphate <=> Indole + D-Glyceraldehyde 3-phosphate (R02340, EC 4.2.1.20). Catalysed by tryptophan synthase alpha chain: trpA; tryptophan synthase beta chain: trpB.
Indole => L-Tryptophan. L-Serine + Indole <=> L-Tryptophan + H2O (R00674, EC 4.2.1.20). Catalysed by tryptophan synthase alpha chain: trpA; tryptophan synthase beta chain: trpB.
Quinate <=> 3-Dehydroquinate. Quinate + NAD+ <=> 3-Dehydroquinate + NADH + H+ (R01872, EC 1.1.1.24). Catalysed by quinate/shikimate dehydrogenase (NAD+): OUQ99_25230.

[Modules complete in this genome]
Tryptophan biosynthesis, chorismate => tryptophan (M00023)
